Organism: Gallus gallus

Ligands in cell-cell communication lists:
[this receptor]: listed by ConnectomeDB2025; inferred from the human pair; PMID 16440004
FN1 (Fibronectin): listed by ConnectomeDB2025; inferred from the human pair; PMID 24585683
UNC5A: listed by ConnectomeDB2025; inferred from the human pair; PMID 26633812
UNC5B: listed by ConnectomeDB2025; inferred from the human pair; PMID 21673655, 26633812
UNC5C (Netrin receptor UNC5C): listed by ConnectomeDB2025; inferred from the human pair; PMID 26633812
UNC5D: listed by ConnectomeDB2025; inferred from the human pair; PMID 21673655, 26633812

Receptor: FLRT2